IMP biosynthesis via salvage pathway in Pedobacter frigidisoli

Class: Purine metabolism. Proteins placed by automatic annotation (unreviewed entries).

Sub-pathway: IMP from hypoxanthine
Step 1 of 1: hypoxanthine phosphoribosyltransferase (EC 2.4.2.8). Genes: hpt (EZ449_18475, A0A4R0NTC7)
  GMP + diphosphate = guanine + 5-phospho-alpha-D-ribose 1-diphosphate [RHEA:25424]
  IMP + diphosphate = hypoxanthine + 5-phospho-alpha-D-ribose 1-diphosphate [RHEA:17973]
